# Protein homeostasis > ubiquitin-proteasome system > membrane-associated protein degradation > CDC48-NPL4-UFD1 chaperone complex

Organism: Amborella trichopoda
Source: MapMan bin assignment (PLAZA 5.0)

Protein homeostasis > ubiquitin-proteasome system > membrane-associated protein degradation > CDC48-NPL4-UFD1 chaperone complex > platform ATPase component CDC48 (4):
ATR0177G056, ATR0824G087, ATR1132G014, ATR1152G092

Protein homeostasis > ubiquitin-proteasome system > membrane-associated protein degradation > CDC48-NPL4-UFD1 chaperone complex > component UFD1 (3):
ATR0559G265 ATR0739G099 ATR0824G275

Protein homeostasis > ubiquitin-proteasome system > membrane-associated protein degradation > CDC48-NPL4-UFD1 chaperone complex > component NPL4 (1):
- ATR0706G070

Identifier: 19.2.4.1
Parent bin: Protein homeostasis > ubiquitin-proteasome system > membrane-associated protein degradation
Child terms with annotated genes: Protein homeostasis > ubiquitin-proteasome system > membrane-associated protein degradation > CDC48-NPL4-UFD1 chaperone complex > platform ATPase component CDC48 (4); Protein homeostasis > ubiquitin-proteasome system > membrane-associated protein degradation > CDC48-NPL4-UFD1 chaperone complex > component UFD1 (3); Protein homeostasis > ubiquitin-proteasome system > membrane-associated protein degradation > CDC48-NPL4-UFD1 chaperone complex > component NPL4 (1)
